Organism: Ricinus communis
Source: CastorbeanCyc enzyme list, placed on PMN pathways by enzyme name (computationally predicted pathway/genome database)

Reaction steps:
1. L-tyrosine + H+ => tyramine + CO2 (EC 4.1.1.28, 4.1.1.25)
   enzyme: tyrosine decarboxylase, encoded by 60499.T000001, 29950.T000065, 29439.T000012, 29637.T000004
2. tyramine + dioxygen + H2O => (4-hydroxyphenyl)acetaldehyde + ammonium + hydrogen peroxide (EC 1.4.3.4)
   no enzyme is linked to this step in the database
3. H+ + (4-hydroxyphenyl)acetaldehyde + NADH => 4-tyrosol + NAD+ (EC 1.1.1.1)
   no enzyme is linked to this step in the database
4. 4-tyrosol + UDP-α-D-glucose => salidroside + UDP + H+
   enzyme: tyrosol UDP-glucosyltransferase, encoded by 29901.T000017, 29801.T000084, 29848.T000029

Genes (7): 60499.T000001, 29950.T000065, 29439.T000012, 29637.T000004, 29901.T000017, 29801.T000084, 29848.T000029

Pathway name: salidroside biosynthesis

Identifier: PWY-6802
Pathway class: Secondary Metabolite Biosynthesis
Evidence in the reference record: computational

Summary (from the reference record of this pathway):
salidroside is an important pharmaceutical compound isolated from Rhodiola species. These species are mainly found in alpine regions of Asia and Scandinavia. salidroside is an adaptogen with medicinal properties such as anti-fatigue, anti-senescence and anti-radiation effects. Natural habitats are limiting for its continuous supply and the cultivation of this plant requires 4-5 years, therefore, alternate ways to produce salidroside have been explored using in vitro studies. salidroside is a phenylethanoid glycoside and is derived from phenylalanine or L-tyrosine. Over expression of PAL gene did not increase salidroside production as shown in this study [PMID 18426479]. salidroside production, using Rhodiola sachalinensis hairy roots induced by Agrobacterium rhizogenes gave promising yields. The optimal concentration of the precursors; tyrosol, phenylalanine and L-tyrosine along with elicitor concentration was established in this study [PMID 17329834]. salidroside is mainly found in the roots. The glycosylation of tyrosol is the final step of the biosynthesis of salidroside, the glycosyltransferases responsible for salidroside biosynthesis have been isolated [PMID 21497865] and [PMID 17333022]. The biosynthesis of tyrosol was worked out latter; its precursor was thought to be tyramine, which is synthesized from L-tyrosine. The isolation and over expression of a tyrosine decarboxylase resulted in the increase in tyrosol and salidroside production, indicating its role in the biosynthesis of salidroside [PMID 21538102]. Further, in this study [PMID 15227984] it has been shown that red light promotes salidroside production but decreases the plant biomass.
